Organism: Geobacter metallireducens GS-15. Proteins placed by automatic annotation (unreviewed entries).

Sub-pathway: sirohydrochlorin from precorrin-2
Step 1 of 1: precorrin-2 dehydrogenase (EC 1.3.1.76). Genes: cysG (Gmet_3231, Q39QN0)
  precorrin-2 + NAD(+) = sirohydrochlorin + NADH + 2 H(+) [RHEA:15613]

Not placed at a step:
Other members. Genes: hemD (Gmet_3235, Q39QM6)

Pathway: siroheme biosynthesis (porphyrin-containing compound metabolism) in Geobacter metallireducens GS-15.
